Organism: Homo sapiens

Predicted complexes listed under this subunit:
GRK5, [this subunit] [hu.MAP2]
RCVRN, [this subunit], GRK1, FBXO8 [Compleat, NetworkBlast]

Subunit: GRK6